Organism: Bacteroides stercorirosoris. Proteins placed by automatic annotation (unreviewed entries).

Sub-pathway: (R)-pantoate from 3-methyl-2-oxobutanoate
Step 1 of 2: 3-methyl-2-oxobutanoate hydroxymethyltransferase (EC 2.1.2.11). Genes: panB (SAMN05444350_1529, A0A1M6LNI1)
  (6R)-5,10-methylene-5,6,7,8-tetrahydrofolate + 3-methyl-2-oxobutanoate + H2O = 2-dehydropantoate + (6S)-5,6,7,8-tetrahydrofolate [RHEA:11824]
Step 2 of 2: 2-dehydropantoate 2-reductase (EC 1.1.1.169). Genes: SAMN05444350_10535 (A0A1M6CTW8)
  (R)-pantoate + NADP(+) = 2-dehydropantoate + NADPH + H(+) [RHEA:16233]

Sub-pathway: beta-alanine from L-aspartate
Step 1 of 1: aspartate 1-decarboxylase (EC 4.1.1.11). Genes: panD (SAMN05444350_15618, A0A1M6LW19)
  L-aspartate + H(+) = beta-alanine + CO2 [RHEA:19497]

Sub-pathway: (R)-pantothenate from (R)-pantoate and beta-alanine
Step 1 of 1: pantoate--beta-alanine ligase (AMP-forming) (EC 6.3.2.1). Genes: panC (SAMN05444350_15617, A0A1M6LW11)
  (R)-pantoate + beta-alanine + ATP = (R)-pantothenate + AMP + diphosphate + H(+) [RHEA:10912]

Pathway: (R)-pantothenate biosynthesis (cofactor biosynthesis) in Bacteroides stercorirosoris.
